Fructose and mannose metabolism in unclassified Lachnospiraceae (metagenomic species pangenome msp_1407)
Subsystem of Gut microbiome atlas model msp_1407, a genome-scale metabolic model of unclassified Lachnospiraceae (metagenomic species pangenome msp_1407). It holds 5 reactions.
The model file names no subsystems; reactions are grouped by the subsystem or pathway that their identifiers have in BiGG, VMH, KEGG or MetaCyc, so a group may be only a fragment of its pathway.

- H+ + D-Mannose + Protein N-pros-phosphohistidine → D-mannose-6-phosphate + Protein histidine in the cytosol. Protein-N(pai)-phosphohistidine:sugar N(pai)-phosphotransferase (EC 2.7.1.69), no gene assigned.
- H+ + D-Mannitol + Protein N-pros-phosphohistidine → D-mannitol-1-phosphate + Protein histidine in the cytosol. Protein-N(pai)-phosphohistidine:sugar N(pai)-phosphotransferase (EC 2.7.1.69), no gene assigned.
- H+ + D-Fructose + Protein N-pros-phosphohistidine → D-fructose-1-phosphate + Protein histidine in the cytosol. Protein-N(pai)-phosphohistidine:sugar N(pai)-phosphotransferase (EC 2.7.1.69), no gene assigned.
- ATP + D-fructose-1-phosphate → ADP + D-fructose-1,6-bisphosphate in the cytosol. ATP:D-fructose-1-phosphate 6-phosphotransferase (EC 2.7.1.56), no gene assigned.
- D-fructose-1-phosphate → Glycerone-phosphate + D-Glyceraldehyde in the cytosol. D-Fructose 1-phosphate D-glyceraldehyde-3-phosphate-lyase (EC 4.1.2.13), no gene assigned.